A KEGG organism pathway
Organism: Mesorhizobium onobrychidis (Prokaryotes > Bacteria > Alphaproteobacteria > Mesorhizobium)
Projected from a reference pathway through KEGG orthologs, so not all of it need apply to this organism.

Reaction sequence 1:
Step 1: L-Aspartate => Iminoaspartate. L-Aspartate + Oxygen <=> Iminoaspartate + Hydrogen peroxide (R00481, EC 1.4.3.16). Catalysed by L-aspartate oxidase: IHQ72_31680, IHQ72_32470.
Step 2: Iminoaspartate => Quinolinate. Quinolinate + 2 H2O + Orthophosphate <=> Iminoaspartate + Glycerone phosphate (R04292, EC 2.5.1.72). Catalysed by quinolinate synthase: nadA (IHQ72_31675), nadA (IHQ72_32465).
Step 3: Quinolinate => Nicotinate D-ribonucleotide. Nicotinate D-ribonucleotide + Diphosphate + CO2 <=> Quinolinate + 5-Phospho-alpha-D-ribose 1-diphosphate (R03348, EC 2.4.2.19). Catalysed by nicotinate-nucleotide pyrophosphorylase (carboxylating): IHQ72_31685, IHQ72_32475.
Step 4: Nicotinate D-ribonucleotide <=> Deamino-NAD+. ATP + Nicotinate D-ribonucleotide <=> Diphosphate + Deamino-NAD+ (R03005, EC 2.7.7.18). Catalysed by nicotinate-nucleotide adenylyltransferase: IHQ72_05615.
Step 5: Deamino-NAD+ => NAD+. ATP + Deamino-NAD+ + Ammonia <=> AMP + Diphosphate + NAD+ (R00189, EC 6.3.1.5). Catalysed by NAD+ synthase: IHQ72_20005, nadE (IHQ72_23685).

Further reactions:
  Maleic acid <=> Fumarate (R01087, EC 5.2.1.1). Catalysed by maleate isomerase: eutA (IHQ72_14410).
  Succinate semialdehyde => Succinate. Succinate semialdehyde + NAD+ + H2O <=> Succinate + NADH + H+ (R00713, EC 1.2.1.16). Catalysed by succinate-semialdehyde dehydrogenase / glutarate-semialdehyde dehydrogenase: IHQ72_13965, IHQ72_18290, IHQ72_21105, IHQ72_32790.
  Succinate semialdehyde => Succinate. Succinate semialdehyde + NADP+ + H2O <=> Succinate + NADPH + H+ (R00714, EC 1.2.1.16, 1.2.1.79). Catalysed by succinate-semialdehyde dehydrogenase / glutarate-semialdehyde dehydrogenase: IHQ72_13965, IHQ72_18290, IHQ72_21105, IHQ72_32790.
  6-Hydroxynicotinate => 6-Oxo-1,4,5,6-tetrahydronicotinate. 6-Hydroxynicotinate + Reduced ferredoxin <=> 6-Oxo-1,4,5,6-tetrahydronicotinate + Oxidized ferredoxin (R03164, EC 1.3.7.1). Catalysed by 6-hydroxynicotinate reductase: IHQ72_02505.
  Nicotinate D-ribonucleotide <=> Nicotinate. Nicotinate D-ribonucleotide + Diphosphate + ADP + Orthophosphate <=> Nicotinate + 5-Phospho-alpha-D-ribose 1-diphosphate + ATP + H2O + H+ (R01724, EC 6.3.4.21). Catalysed by nicotinate phosphoribosyltransferase: pncB (IHQ72_02560).
  Nicotinate D-ribonucleotide => Nicotinate D-ribonucleoside. Nicotinate D-ribonucleotide + H2O <=> Nicotinate D-ribonucleoside + Orthophosphate (R03346, EC 3.1.3.5). Catalysed by 5'/3'-nucleotidase: surE (IHQ72_19280); 5'-nucleotidase / UDP-sugar diphosphatase: IHQ72_10280.
  Nicotinate D-ribonucleoside <=> Nicotinate. Nicotinate D-ribonucleoside + Orthophosphate <=> Nicotinate + alpha-D-Ribose 1-phosphate + H+ (R02295, EC 2.4.2.1). Catalysed by purine-nucleoside phosphorylase: IHQ72_09780; purine-nucleoside phosphorylase: IHQ72_20205.
  Deamino-NAD+ => Nicotinate D-ribonucleotide. Deamino-NAD+ + H2O <=> AMP + Nicotinate D-ribonucleotide (R03004, EC 3.6.1.22, 3.6.1.9). Catalysed by NAD+ diphosphatase: nudC (IHQ72_00290); nucleoside triphosphate diphosphatase: mazG (IHQ72_22070).
  Nicotinamide => Nicotinate. Nicotinamide + H2O <=> Nicotinate + Ammonia (R01268, EC 3.5.1.19). Catalysed by nicotinamidase/pyrazinamidase: pncA (IHQ72_02520).
  NAD+ => Nicotinamide D-ribonucleotide. NAD+ + H2O <=> AMP + Nicotinamide D-ribonucleotide (R00103, EC 3.6.1.22, 3.6.1.9). Catalysed by NAD+ diphosphatase: nudC; nucleoside triphosphate diphosphatase: mazG.
  Nicotinamide D-ribonucleotide <=> NAD+. ATP + Nicotinamide D-ribonucleotide <=> Diphosphate + NAD+ (R00137, EC 2.7.7.18). Catalysed by nicotinate-nucleotide adenylyltransferase: IHQ72_05615.
  NAD+ => NADP+. ATP + NAD+ <=> ADP + NADP+ (R00104, EC 2.7.1.23). Catalysed by NAD+ kinase: IHQ72_22855.
  NAD+ <=> NADP+. NADPH + NAD+ <=> NADP+ + NADH (R00112, EC 1.6.1.1). Catalysed by NAD(P) transhydrogenase: sthA (IHQ72_24460).
  NAD+ <=> NADP+. NADPH + NAD+ + H+ <=> NADP+ + NADH + H+ (R13176, EC 7.1.1.1). Catalysed by proton-translocating NAD(P)+ transhydrogenase subunit alpha: IHQ72_01165, IHQ72_01170; proton-translocating NAD(P)+ transhydrogenase subunit beta: IHQ72_01160.
  Nicotinamide D-ribonucleotide => Nicotinate D-ribonucleotide. Nicotinamide D-ribonucleotide + H2O <=> Nicotinate D-ribonucleotide + Ammonia (R02322, EC 3.5.1.42). Catalysed by nicotinamide-nucleotide amidase: IHQ72_22120.
  Nicotinamide D-ribonucleotide => Nicotinamide-beta-riboside. Nicotinamide D-ribonucleotide + H2O <=> Nicotinamide-beta-riboside + Orthophosphate (R02323, EC 3.1.3.5). Catalysed by 5'/3'-nucleotidase: surE; 5'-nucleotidase / UDP-sugar diphosphatase: IHQ72_10280.
  Nicotinamide-beta-riboside <=> Nicotinamide. Nicotinamide-beta-riboside + Orthophosphate <=> Nicotinamide + alpha-D-Ribose 1-phosphate (R02294, EC 2.4.2.1). Catalysed by purine-nucleoside phosphorylase: IHQ72_09780; purine-nucleoside phosphorylase: IHQ72_20205.

The pathway described above: Nicotinate and nicotinamide metabolism - Mesorhizobium onobrychidis
KEGG pathway moh00760
Class: Metabolism > Metabolism of cofactors and vitamins

Modules complete in this genome:
  NAD biosynthesis, aspartate => quinolinate => NAD (M00115)
